Organism: Arabidopsis thaliana
Source: MapMan bin assignment (Mercator4 X4, Ensembl Plants 39)

Genes assigned to this bin (3):
- AT1G24240 (Ribosomal protein L19 family protein)
- AT4G11630 (Ribosomal protein L19 family protein)
- AT5G11750 (Ribosomal protein L19 family protein)

MapMan bin: Protein biosynthesis > organelle translation machineries > mitochondrial ribosome > large subunit proteome > mtRPL19 component
Identifier: 17.6.1.1.17
Parent bin: Protein biosynthesis > organelle translation machineries > mitochondrial ribosome > large subunit proteome
